Phospholipid metabolism in Mycolicibacterium peregrinum

Class: Lipid metabolism. Proteins placed by automatic annotation (unreviewed entries).

Other members. Genes: EJD98_23255 (A0A4Z0HFC4), pgsA (EJD98_12655, A0A4Z0HHD8)
